A KEGG organism pathway
Organism: Microbacterium protaetiae (Prokaryotes > Bacteria > Actinomycetota > Microbacterium)
Projected from a reference pathway through KEGG orthologs, so not all of it need apply to this organism.

[Reaction sequence 1 (genes listed for only part of it)]
Step 1: Phosphoenolpyruvate + D-Erythrose 4-phosphate => 2-Dehydro-3-deoxy-D-arabino-heptonate 7-phosphate. Phosphoenolpyruvate + D-Erythrose 4-phosphate + H2O <=> 2-Dehydro-3-deoxy-D-arabino-heptonate 7-phosphate + Orthophosphate (R01826, EC 2.5.1.54). Catalysed by 3-deoxy-7-phosphoheptulonate synthase: ET475_17595.
Step 2: 2-Dehydro-3-deoxy-D-arabino-heptonate 7-phosphate => 3-Dehydroquinate. 2-Dehydro-3-deoxy-D-arabino-heptonate 7-phosphate <=> 3-Dehydroquinate + Orthophosphate (R03083, EC 4.2.3.4). Catalysed by 3-dehydroquinate synthase: ET475_15555; shikimate kinase / 3-dehydroquinate synthase: ET475_04380.
Step 3: 3-Dehydroquinate <=> 3-Dehydroshikimate. 3-Dehydroquinate <=> 3-Dehydroshikimate + H2O (R03084, EC 4.2.1.10). Catalysed by 3-dehydroquinate dehydratase II: aroQ (ET475_04350), aroQ (ET475_15545).
Step 4: 3-Dehydroshikimate <=> Shikimate. Reaction R02413. No gene is listed for this step.
Step 5: Shikimate => Shikimate 3-phosphate. ATP + Shikimate <=> ADP + Shikimate 3-phosphate (R02412, EC 2.7.1.71). Catalysed by shikimate kinase: ET475_15560; shikimate kinase / 3-dehydroquinate synthase: ET475_04380.
Step 6: Shikimate 3-phosphate <=> 5-O-(1-Carboxyvinyl)-3-phosphoshikimate. Phosphoenolpyruvate + Shikimate 3-phosphate <=> Orthophosphate + 5-O-(1-Carboxyvinyl)-3-phosphoshikimate (R03460, EC 2.5.1.19). Catalysed by 3-phosphoshikimate 1-carboxyvinyltransferase: aroA (ET475_12250).
Step 7: 5-O-(1-Carboxyvinyl)-3-phosphoshikimate => Chorismate. 5-O-(1-Carboxyvinyl)-3-phosphoshikimate <=> Chorismate + Orthophosphate (R01714, EC 4.2.3.5). Catalysed by chorismate synthase: ET475_15565.

[Reaction sequence 2 (genes listed for only part of it)]
Step 1: Chorismate => Anthranilate. Reaction R00985 or R00986. No gene is listed for this step.
Step 2: Anthranilate <=> N-(5-Phospho-D-ribosyl)anthranilate. N-(5-Phospho-D-ribosyl)anthranilate + Diphosphate <=> Anthranilate + 5-Phospho-alpha-D-ribose 1-diphosphate (R01073, EC 2.4.2.18). Catalysed by anthranilate phosphoribosyltransferase: trpD (ET475_17385).
Step 3: N-(5-Phospho-D-ribosyl)anthranilate <=> 1-(2-Carboxyphenylamino)-1-deoxy-D-ribulose 5-phosphate (R03509, EC 5.3.1.24). Catalysed by phosphoribosyl isomerase A: priA (ET475_13040).
Step 4: 1-(2-Carboxyphenylamino)-1-deoxy-D-ribulose 5-phosphate <=> Indoleglycerol phosphate. 1-(2-Carboxyphenylamino)-1-deoxy-D-ribulose 5-phosphate <=> Indoleglycerol phosphate + CO2 + H2O (R03508, EC 4.1.1.48). Catalysed by indole-3-glycerol phosphate synthase: trpC (ET475_15385).
Step 5: Indoleglycerol phosphate <=> L-Tryptophan. L-Serine + Indoleglycerol phosphate <=> L-Tryptophan + D-Glyceraldehyde 3-phosphate + H2O (R02722, EC 4.2.1.20). Catalysed by tryptophan synthase alpha chain: ET475_15375; tryptophan synthase beta chain: trpB (ET475_15380).

[Reaction sequence 3]
Step 1: Chorismate <=> Prephenate (R01715, EC 5.4.99.5). Catalysed by chorismate mutase: ET475_07045.
Step 2: Prephenate => Phenylpyruvate. Prephenate <=> Phenylpyruvate + H2O + CO2 (R01373, EC 4.2.1.51). Catalysed by prephenate dehydratase: pheA (ET475_09860).
Step 3: Phenylpyruvate <=> L-Phenylalanine. L-Phenylalanine + 2-Oxoglutarate <=> Phenylpyruvate + L-Glutamate (R00694, EC 2.6.1.1, 2.6.1.9). Catalysed by aspartate aminotransferase: ET475_11230; histidinol-phosphate aminotransferase: ET475_05545, ET475_13025.

[Reaction sequence 4]
Step 1: Chorismate <=> Prephenate. Reaction R01715 (ET475_07045), as in step 1 of reaction sequence 3.
Step 2: Prephenate <=> 3-(4-Hydroxyphenyl)pyruvate. Prephenate + NAD+ <=> 3-(4-Hydroxyphenyl)pyruvate + CO2 + NADH + H+ (R01728, EC 1.3.1.12). Catalysed by prephenate dehydrogenase: ET475_13255.
Step 3: 3-(4-Hydroxyphenyl)pyruvate <=> L-Tyrosine. L-Tyrosine + 2-Oxoglutarate <=> 3-(4-Hydroxyphenyl)pyruvate + L-Glutamate (R00734, EC 2.6.1.1, 2.6.1.9). Catalysed by aspartate aminotransferase: ET475_11230; histidinol-phosphate aminotransferase: ET475_05545, ET475_13025.

[Further reactions]
  L-Arogenate => L-Phenylalanine. L-Arogenate <=> L-Phenylalanine + H2O + CO2 (R00691, EC 4.2.1.51). Catalysed by prephenate dehydratase: pheA.
  Shikimate <=> 3-Dehydroshikimate. Shikimate + NAD+ <=> 3-Dehydroshikimate + NADH + H+ (R06847, EC 1.1.1.24). Catalysed by quinate/shikimate dehydrogenase (NAD+): ET475_04355.
  Indoleglycerol phosphate <=> Indole. Indoleglycerol phosphate <=> Indole + D-Glyceraldehyde 3-phosphate (R02340, EC 4.2.1.20). Catalysed by tryptophan synthase alpha chain: ET475_15375; tryptophan synthase beta chain: trpB.
  Indole => L-Tryptophan. L-Serine + Indole <=> L-Tryptophan + H2O (R00674, EC 4.2.1.20). Catalysed by tryptophan synthase alpha chain: ET475_15375; tryptophan synthase beta chain: trpB.
  Quinate <=> 3-Dehydroquinate. Quinate + NAD+ <=> 3-Dehydroquinate + NADH + H+ (R01872, EC 1.1.1.24). Catalysed by quinate/shikimate dehydrogenase (NAD+): ET475_04355.

[Compounds on the reference map, across all species]
Phosphoenolpyruvate; L-Tryptophan; L-Phenylalanine; L-Tyrosine; Anthranilate; 5-Phospho-alpha-D-ribose 1-diphosphate; Phenylpyruvate; 3,4-Dihydroxybenzoate; Chorismate; Prephenate; D-Erythrose 4-phosphate; Quinate; D-Fructose 1,6-bisphosphate; L-Aspartate 4-semialdehyde; Indole; Shikimate; 3-Hydroxybenzoate; L-Arogenate; 3-Dehydroquinate; D-Fructose 1-phosphate; 3-(4-Hydroxyphenyl)pyruvate; 5-O-(1-Carboxyvinyl)-3-phosphoshikimate; 1-(2-Carboxyphenylamino)-1-deoxy-D-ribulose 5-phosphate; 3-Dehydroshikimate; Shikimate 3-phosphate; Indoleglycerol phosphate; N-(5-Phospho-D-ribosyl)anthranilate; 2-Dehydro-3-deoxy-D-arabino-heptonate 7-phosphate; 6-Deoxy-5-ketofructose 1-phosphate; 2-Amino-3,7-dideoxy-D-threo-hept-6-ulosonic acid; L-Homophenylalanine; 2-Oxo-4-phenylbutyric acid; 2-Benzylmalic acid; 3-Benzylmalic acid; (4R,5R)-4,5-Dihydroxycyclohexa-1(6),2-diene-1-carboxylate

This pathway is Phenylalanine, tyrosine and tryptophan biosynthesis - Microbacterium protaetiae.
KEGG pathway mprt00400
Class: Metabolism > Amino acid metabolism

[Related pathways]
  Glycolysis / Gluconeogenesis; Pentose phosphate pathway; Ubiquinone and other terpenoid-quinone biosynthesis; Tyrosine metabolism; Phenylalanine metabolism; Benzoate degradation; Tryptophan metabolism; Carbon fixation by Calvin cycle; Folate biosynthesis; Biosynthesis of enediyne antibiotics
